A KEGG organism pathway
Organism: Prodigiosinella aquatilis (Prokaryotes > Bacteria > Enterobacteria > Prodigiosinella)
Derived from the reference map by orthology, which does not show that the pathway is active here.

Reactions:
L-Tyrosine => L-Tyrosyl-tRNA(Tyr). ATP + L-Tyrosine + tRNA(Tyr) <=> AMP + Diphosphate + L-Tyrosyl-tRNA(Tyr) (R02918, EC 6.1.1.1). Catalysed by tyrosyl-tRNA synthetase: tyrS (PCO85_12225).
L-Alanine => L-Alanyl-tRNA. ATP + L-Alanine + tRNA(Ala) <=> AMP + Diphosphate + L-Alanyl-tRNA (R03038, EC 6.1.1.7). Catalysed by alanyl-tRNA synthetase: alaS (PCO85_17505).
L-Arginine => L-Arginyl-tRNA(Arg). ATP + L-Arginine + tRNA(Arg) <=> AMP + Diphosphate + L-Arginyl-tRNA(Arg) (R03646, EC 6.1.1.19). Catalysed by arginyl-tRNA synthetase: argS (PCO85_09680).
L-Asparagine => L-Asparaginyl-tRNA(Asn). ATP + L-Asparagine + tRNA(Asn) <=> AMP + Diphosphate + L-Asparaginyl-tRNA(Asn) (R03648, EC 6.1.1.22). Catalysed by asparaginyl-tRNA synthetase: asnS (PCO85_12485).
L-Cysteine => L-Cysteinyl-tRNA(Cys). ATP + L-Cysteine + tRNA(Cys) <=> AMP + Diphosphate + L-Cysteinyl-tRNA(Cys) (R03650, EC 6.1.1.16). Catalysed by cysteinyl-tRNA synthetase: cysS (PCO85_15795).
L-Glutamine => Glutaminyl-tRNA. ATP + L-Glutamine + tRNA(Gln) <=> AMP + Diphosphate + Glutaminyl-tRNA (R03652, EC 6.1.1.18). Catalysed by glutaminyl-tRNA synthetase: glnS (PCO85_07215).
Glycine => Glycyl-tRNA(Gly). ATP + Glycine + tRNA(Gly) <=> AMP + Diphosphate + Glycyl-tRNA(Gly) (R03654, EC 6.1.1.14). Catalysed by glycyl-tRNA synthetase alpha chain: glyQ (PCO85_00790).
L-Histidine => L-Histidyl-tRNA(His). ATP + L-Histidine + tRNA(His) <=> AMP + Diphosphate + L-Histidyl-tRNA(His) (R03655, EC 6.1.1.21). Catalysed by histidyl-tRNA synthetase: hisS (PCO85_16460).
L-Isoleucine => L-Isoleucyl-tRNA(Ile). ATP + L-Isoleucine + tRNA(Ile) <=> AMP + Diphosphate + L-Isoleucyl-tRNA(Ile) (R03656, EC 6.1.1.5). Catalysed by isoleucyl-tRNA synthetase: ileS (PCO85_19670).
L-Leucine => L-Leucyl-tRNA. ATP + L-Leucine + tRNA(Leu) <=> AMP + Diphosphate + L-Leucyl-tRNA (R03657, EC 6.1.1.4). Catalysed by leucyl-tRNA synthetase: leuS (PCO85_01090), leuS (PCO85_07100).
L-Lysine => L-Lysyl-tRNA. ATP + L-Lysine + tRNA(Lys) <=> AMP + Diphosphate + L-Lysyl-tRNA (R03658, EC 6.1.1.6). Catalysed by lysyl-tRNA synthetase, class II: lysS (PCO85_03785).
L-Methionine => L-Methionyl-tRNA. ATP + L-Methionine + tRNA(Met) <=> AMP + Diphosphate + L-Methionyl-tRNA (R03659, EC 6.1.1.10). Catalysed by methionyl-tRNA synthetase: metG (PCO85_07530).
L-Methionyl-tRNA + 10-Formyltetrahydrofolate <=> Tetrahydrofolate + N-Formylmethionyl-tRNA (R03940, EC 2.1.2.9). Catalysed by methionyl-tRNA formyltransferase: fmt (PCO85_20680).
L-Phenylalanine => L-Phenylalanyl-tRNA(Phe). ATP + L-Phenylalanine + tRNA(Phe) <=> AMP + Diphosphate + L-Phenylalanyl-tRNA(Phe) (R03660, EC 6.1.1.20). Catalysed by phenylalanyl-tRNA synthetase alpha chain: pheS (PCO85_10285); phenylalanyl-tRNA synthetase beta chain: pheT (PCO85_10290).
L-Proline => L-Prolyl-tRNA(Pro). ATP + L-Proline + tRNA(Pro) <=> AMP + Diphosphate + L-Prolyl-tRNA(Pro) (R03661, EC 6.1.1.15). Catalysed by prolyl-tRNA synthetase: proS (PCO85_18105).
L-Serine => L-Seryl-tRNA(Ser). ATP + L-Serine + tRNA(Ser) <=> AMP + Diphosphate + L-Seryl-tRNA(Ser) (R03662, EC 6.1.1.11). Catalysed by seryl-tRNA synthetase: serS (PCO85_09125).
L-Threonine => L-Threonyl-tRNA(Thr). ATP + L-Threonine + tRNA(Thr) <=> AMP + Diphosphate + L-Threonyl-tRNA(Thr) (R03663, EC 6.1.1.3). Catalysed by threonyl-tRNA synthetase: thrS (PCO85_10265).
L-Tryptophan => L-Tryptophanyl-tRNA(Trp). ATP + L-Tryptophan + tRNA(Trp) <=> AMP + Diphosphate + L-Tryptophanyl-tRNA(Trp) (R03664, EC 6.1.1.2). Catalysed by tryptophanyl-tRNA synthetase: trpS (PCO85_01890).
L-Valine => L-Valyl-tRNA(Val). ATP + L-Valine + tRNA(Val) <=> AMP + Diphosphate + L-Valyl-tRNA(Val) (R03665, EC 6.1.1.9). Catalysed by valyl-tRNA synthetase: PCO85_02260.
L-Aspartate => L-Aspartyl-tRNA(Asp). tRNA(Asp) + L-Aspartate + ATP <=> L-Aspartyl-tRNA(Asp) + Diphosphate + AMP (R05577, EC 6.1.1.12). Catalysed by aspartyl-tRNA synthetase: aspS (PCO85_09730).
L-Glutamate => L-Glutamyl-tRNA(Glu). tRNA(Glu) + L-Glutamate + ATP <=> L-Glutamyl-tRNA(Glu) + Diphosphate + AMP (R05578, EC 6.1.1.17). Catalysed by glutamyl-tRNA synthetase: gltX (PCO85_16800).
L-Serine => L-Seryl-tRNA(Sec). ATP + L-Serine + tRNA(Sec) <=> AMP + Diphosphate + L-Seryl-tRNA(Sec) (R08218, EC 6.1.1.11). Catalysed by seryl-tRNA synthetase: serS.
L-Seryl-tRNA(Sec) => L-Selenocysteinyl-tRNA(Sec). L-Seryl-tRNA(Sec) + Selenophosphoric acid <=> L-Selenocysteinyl-tRNA(Sec) + Orthophosphate (R08219, EC 2.9.1.1). Catalysed by L-seryl-tRNA(Ser) seleniumtransferase: PCO85_11555.

Other genes on the map:
PCO85_20635: tRNA-Ile [K14227]
PCO85_03395: tRNA-Met [K14230]

This pathway is Aminoacyl-tRNA biosynthesis - Prodigiosinella aquatilis.
KEGG pathway prod00970
Class: Genetic Information Processing > Translation
